MapMan bin: Protein homeostasis > ubiquitin-proteasome system > ubiquitin-fold protein conjugation > Cullin-based ubiquitylation complexes > CUL3-BTB E3 ubiquitin ligase complexes > BTB/POZ substrate adaptor activities > substrate adaptor (BPM)
Species: Fragaria vesca
Database: MapMan bin assignment (PLAZA 5.0)
Identifier: 19.2.2.8.2.2.6
Parent bin: Protein homeostasis > ubiquitin-proteasome system > ubiquitin-fold protein conjugation > Cullin-based ubiquitylation complexes > CUL3-BTB E3 ubiquitin ligase complexes > BTB/POZ substrate adaptor activities

Genes assigned to this bin (4):
FvH4_7g23081, FvH4_1g28561, FvH4_2g24040, FvH4_4g14240
